Organism: Priestia aryabhattai. Proteins placed by automatic annotation (unreviewed entries).

Sub-pathway: L-glutamate from L-proline
Step 1 of 2: proline dehydrogenase (EC 1.5.5.2). Genes: HNP21_004210 (A0A7W3NDQ1), HNP21_004531 (A0A7W3NEC7), HNP21_004606 (A0A7W3NEI2), HNP21_005764 (A0A7W3NGU2)
  L-proline + a quinone = (S)-1-pyrroline-5-carboxylate + a quinol + H(+) [RHEA:23784]
Step 2 of 2: L-glutamate gamma-semialdehyde dehydrogenase (EC 1.2.1.88). Genes: rocA (HNP21_002010, A0A7W3N9J2), rocA (HNP21_004211, A0A7W3RG81)
  L-glutamate 5-semialdehyde + NAD(+) + H2O = L-glutamate + NADH + 2 H(+) [RHEA:30235]

Pathway: L-proline degradation into L-glutamate (amino-acid degradation) in Priestia aryabhattai.
